Base excision repair - Kwoniella mangroviensis
KEGG pathway kmg03410
Organism: Kwoniella mangroviensis (Eukaryotes > Fungi > Basidiomycetes > Tremellomycetes)
The steps and any description are KEGG's general ones. This genome's genes are matched to them by orthology.
Class: Genetic Information Processing > Replication and repair

Genes
  I203_103951 (30166070): DNA-3-methyladenine glycosylase II [K01247; EC 3.2.2.21]
  I203_106163 (30164452): DNA polymerase epsilon subunit 1 [K02324; EC 2.7.7.7]
  I203_105368 (30160998): DNA polymerase epsilon subunit 2 [K02325; EC 2.7.7.7]
  I203_106768 (30167667): DNA polymerase epsilon subunit 3 [K02326; EC 2.7.7.7]
  I203_106010 (30164301): DNA polymerase delta subunit 1 [K02327; EC 2.7.7.7]
  I203_107939 (30164646): DNA polymerase delta subunit 2 [K02328]
  I203_105587 (30161213): DNA polymerase beta [K02330; EC 2.7.7.7, 4.2.99.-]
  I203_107894 (30164601): DNA polymerase gamma 1 [K02332; EC 2.7.7.7]
  I203_101819 (30167199): DNA polymerase delta subunit 3 [K03504]
  I203_100961 (30162415): DNA polymerase delta subunit 4 [K03505]
  I203_103111 (30167329): DNA polymerase epsilon subunit 4 [K03506; EC 2.7.7.7]
  I203_103286 (30165807): DNA polymerase lambda [K03512; EC 2.7.7.7, 4.2.99.-]
  I203_104284 (30160584): A/G-specific adenine glycosylase [K03575; EC 3.2.2.31]
  I203_100734 (30166546): uracil-DNA glycosylase [K03648; EC 3.2.2.27]
  I203_108224 (30164930): N-glycosylase/DNA lyase [K03660; EC 3.2.2.-, 4.2.99.18]
  I203_107470 (30162036): flap endonuclease-1 [K04799; EC 3.1.-.-]
  I203_100220 (30165721): proliferating cell nuclear antigen [K04802]
  I203_100557 (30166945): bifunctional polynucleotide phosphatase/kinase [K08073; EC 3.1.3.32, 2.7.1.78]
  I203_106237 (30164524): formamidopyrimidine-DNA glycosylase [K10563; EC 3.2.2.23, 4.2.99.18]
  I203_103417 (30165936): DNA ligase 1 [K10747; EC 6.5.1.1, 6.5.1.6, 6.5.1.7]
  I203_106167 (30164456): replication factor C subunit 1 [K10754]
  I203_104785 (30160085): replication factor C subunit 2/4 [K10755]
  I203_101474 (30165339): replication factor C subunit 2/4 [K10755]
  I203_101888 (30162897): replication factor C subunit 3/5 [K10756]
  I203_108387 (30165094): replication factor C subunit 3/5 [K10756]
  I203_105729 (30161354): AP endonuclease 1 [K10771; EC 3.1.11.2]
  I203_101045 (30162495): AP endonuclease 1 [K10771; EC 3.1.11.2]
  I203_100847 (30162304): endonuclease III [K10773; EC 3.2.2.-, 4.2.99.18]
  I203_101000 (30162452): endonuclease III [K10773; EC 3.2.2.-, 4.2.99.18]
  I203_102192 (30163202): tyrosyl-DNA phosphodiesterase 1 [K10862; EC 3.1.4.-]
  I203_106436 (30167525): aprataxin [K10863; EC 3.6.1.70, 3.6.1.71, 3.6.1.72]
  I203_100073 (30167778): thymine-DNA glycosylase [K20813; EC 3.2.2.29]
